# Protein biosynthesis > organelle machinery > mitochondrial ribosome biogenesis > large ribosomal subunit proteome > component mL103

Organism: Arabidopsis thaliana
Source: MapMan bin assignment (MapMan store resource 532)

Genes assigned to this bin (2):
- AT4G36680 (Tetratricopeptide repeat (TPR)-like superfamily protein)
- AT2G18520 (Tetratricopeptide repeat (TPR)-like superfamily protein)

Identifier: 17.6.1.2.39
Parent bin: Protein biosynthesis > organelle machinery > mitochondrial ribosome biogenesis > large ribosomal subunit proteome
